Gut microbiome atlas model msp_0355: Transport
Organism: unclassified Bacteroides (metagenomic species pangenome msp_0355)
164 reactions.
The model file names no subsystems; reactions are grouped by the subsystem or pathway that their identifiers have in BiGG, VMH, KEGG or MetaCyc, so a group may be only a fragment of its pathway.

1. t_Cl
   Cl- [boundary] ⇌ Cl- [cytosol]

2. t_Sulfate
   Sulfate [boundary] ⇌ Sulfate [cytosol]

3. t_Cu2+
   Cu2+ [boundary] ⇌ Cu2+ [cytosol]

4. t_Mg
   Mg [boundary] ⇌ Mg [cytosol]

5. t_Ca2+
   Ca2+ [boundary] ⇌ Ca2+ [cytosol]

6. t_NH3
   NH3 [boundary] ⇌ NH3 [cytosol]

7. t_H2O
   H2O [boundary] ⇌ H2O [cytosol]

8. t_Biomass
   Biomass [boundary] ⇌ Biomass [cytosol]

9. t_Butyrate
   Butyrate [boundary] ⇌ Butyrate [cytosol]

10. t_D-Lactate
   D-Lactate [boundary] ⇌ D-Lactate [cytosol]

11. t_Ethanol
   Ethanol [boundary] ⇌ Ethanol [cytosol]

12. t_Formate
   Formate [boundary] ⇌ Formate [cytosol]

13. t_H2
   H2 [boundary] ⇌ H2 [cytosol]

14. t_Nitrite
   Nitrite [boundary] ⇌ Nitrite [cytosol]

15. t_Phosphate
   Phosphate [boundary] ⇌ Phosphate [cytosol]

16. t_Propionate
   Propionate [boundary] ⇌ Propionate [cytosol]

17. t_O2
   O2 [boundary] ⇌ O2 [cytosol]

18. t_D-Glucose
   D-Glucose [boundary] ⇌ D-Glucose [cytosol]

19. t_CO2
   CO2 [boundary] ⇌ CO2 [cytosol]

20. t_Acetate
   Acetate [boundary] ⇌ Acetate [cytosol]

21. t_Succinate
   Succinate [boundary] ⇌ Succinate [cytosol]

22. t_H2S
   H2S [boundary] ⇌ H2S [cytosol]

23. t_Fe2
   Fe2+ [boundary] ⇌ Fe2+ [cytosol]

24. t_fe3
   fe3 [boundary] ⇌ fe3 [cytosol]

25. t_Acetaldehyde
   Acetaldehyde [boundary] ⇌ Acetaldehyde [cytosol]

26. t_Adenosine
   Adenosine [boundary] ⇌ Adenosine [cytosol]

27. t_Allantoin
   Allantoin [boundary] ⇌ Allantoin [cytosol]

28. t_AMP
   AMP [boundary] ⇌ AMP [cytosol]

29. t_Amylotriose
   Amylotriose [boundary] ⇌ Amylotriose [cytosol]

30. t_BIOT
   BIOT [boundary] ⇌ BIOT [cytosol]

31. t_Choline
   Choline [boundary] ⇌ Choline [cytosol]

32. t_Cytidine
   Cytidine [boundary] ⇌ Cytidine [cytosol]

33. t_Cytosine
   Cytosine [boundary] ⇌ Cytosine [cytosol]

34. t_DAlanine
   D-Alanine [boundary] ⇌ D-Alanine [cytosol]

35. t_Deoxyadenosine
   Deoxyadenosine [boundary] ⇌ Deoxyadenosine [cytosol]

36. t_Deoxycytidine
   Deoxycytidine [boundary] ⇌ Deoxycytidine [cytosol]

37. t_Deoxyguanosine
   Deoxyguanosine [boundary] ⇌ Deoxyguanosine [cytosol]

38. t_Deoxyinosine
   Deoxyinosine [boundary] ⇌ Deoxyinosine [cytosol]

39. t_Deoxyuridine
   Deoxyuridine [boundary] ⇌ Deoxyuridine [cytosol]

40. t_DRibose
   D-Ribose [boundary] ⇌ D-Ribose [cytosol]

41. t_DSerine
   D-Serine [boundary] ⇌ D-Serine [cytosol]

42. t_GLUM
   GLUM [boundary] ⇌ GLUM [cytosol]

43. t_Glycerol
   Glycerol [boundary] ⇌ Glycerol [cytosol]

44. t_GSH
   GSH [boundary] ⇌ GSH [cytosol]

45. t_Guanine
   Guanine [boundary] ⇌ Guanine [cytosol]

46. t_H2S2O3
   H2S2O3 [boundary] ⇌ H2S2O3 [cytosol]

47. t_Heme
   Heme [boundary] ⇌ Heme [cytosol]

48. t_Homocysteine
   Homocysteine [boundary] ⇌ Homocysteine [cytosol]

49. t_HYXN
   HYXN [boundary] ⇌ HYXN [cytosol]

50. t_Inosine
   Inosine [boundary] ⇌ Inosine [cytosol]

51. t_LACT
   LACT [boundary] ⇌ LACT [cytosol]

52. t_LAlanine
   L-Alanine [boundary] ⇌ L-Alanine [cytosol]

53. t_LArabinose
   L-Arabinose [boundary] ⇌ L-Arabinose [cytosol]

54. t_LArginine
   L-Arginine [boundary] ⇌ L-Arginine [cytosol]

55. t_LAsparagine
   L-Asparagine [boundary] ⇌ L-Asparagine [cytosol]

56. t_LAspartate
   L-Aspartate [boundary] ⇌ L-Aspartate [cytosol]

57. t_LCysteine
   L-Cysteine [boundary] ⇌ L-Cysteine [cytosol]

58. t_LGlutamate
   L-Glutamate [boundary] ⇌ L-Glutamate [cytosol]

59. t_LGlutamine
   L-Glutamine [boundary] ⇌ L-Glutamine [cytosol]

60. t_LHistidine
   L-Histidine [boundary] ⇌ L-Histidine [cytosol]

61. t_LInositol
   L-Inositol [boundary] ⇌ L-Inositol [cytosol]

62. t_LIsoleucine
   L-Isoleucine [boundary] ⇌ L-Isoleucine [cytosol]

63. t_LLeucine
   L-Leucine [boundary] ⇌ L-Leucine [cytosol]

64. t_LLysine
   L-Lysine [boundary] ⇌ L-Lysine [cytosol]

65. t_LMethionine
   L-Methionine [boundary] ⇌ L-Methionine [cytosol]

66. t_LPhenylalanine
   L-Phenylalanine [boundary] ⇌ L-Phenylalanine [cytosol]

67. t_LThreonine
   L-Threonine [boundary] ⇌ L-Threonine [cytosol]

68. t_LTryptophan
   L-Tryptophan [boundary] ⇌ L-Tryptophan [cytosol]

69. t_LTyrosine
   L-Tyrosine [boundary] ⇌ L-Tyrosine [cytosol]

70. t_LValine
   L-Valine [boundary] ⇌ L-Valine [cytosol]

71. t_Maltose
   Maltose [boundary] ⇌ Maltose [cytosol]

72. t_Niacin
   Niacin [boundary] ⇌ Niacin [cytosol]

73. t_Ornithine
   Ornithine [boundary] ⇌ Ornithine [cytosol]

74. t_PPi
   PPi [boundary] ⇌ PPi [cytosol]

75. t_Pyridoxol
   Pyridoxol [boundary] ⇌ Pyridoxol [cytosol]

76. t_XAN
   XAN [boundary] ⇌ XAN [cytosol]

77. t_5Deoxyadenosine
   5'-Deoxyadenosine [boundary] ⇌ 5'-Deoxyadenosine [cytosol]

78. t_Acetoacetate
   Acetoacetate [boundary] ⇌ Acetoacetate [cytosol]

79. t_Calomide
   Calomide [boundary] ⇌ Calomide [cytosol]

80. t_Carnosine
   Carnosine [boundary] ⇌ Carnosine [cytosol]

81. t_Cbl
   Cbl [boundary] ⇌ Cbl [cytosol]

82. t_Citrate
   Citrate [boundary] ⇌ Citrate [cytosol]

83. t_CysGly
   Cys-Gly [boundary] ⇌ Cys-Gly [cytosol]

84. t_Dulcose
   Dulcose [boundary] ⇌ Dulcose [cytosol]

85. t_Glycine
   Glycine [boundary] ⇌ Glycine [cytosol]

86. t_Glycolaldehyde
   Glycolaldehyde [boundary] ⇌ Glycolaldehyde [cytosol]

87. t_LProline
   L-Proline [boundary] ⇌ L-Proline [cytosol]

88. t_Maltohexaose
   Maltohexaose [boundary] ⇌ Maltohexaose [cytosol]

89. t_Methanol
   Methanol [boundary] ⇌ Methanol [cytosol]

90. t_NAcetylDglucosamine
   N-Acetyl-D-glucosamine [boundary] ⇌ N-Acetyl-D-glucosamine [cytosol]

91. t_PM
   PM [boundary] ⇌ PM [cytosol]

92. t_Putrescine
   Putrescine [boundary] ⇌ Putrescine [cytosol]

93. t_Pyridoxal
   Pyridoxal [boundary] ⇌ Pyridoxal [cytosol]

94. t_Riboflavin
   Riboflavin [boundary] ⇌ Riboflavin [cytosol]

95. t_Salicin
   Salicin [boundary] ⇌ Salicin [cytosol]

96. t_Sorbitol
   Sorbitol [boundary] ⇌ Sorbitol [cytosol]

97. t_Spermidine
   Spermidine [boundary] ⇌ Spermidine [cytosol]

98. t_Sucrose
   Sucrose [boundary] ⇌ Sucrose [cytosol]

99. t_Taurine
   Taurine [boundary] ⇌ Taurine [cytosol]

100. t_Thiamin
   Thiamin [boundary] ⇌ Thiamin [cytosol]

101. t_Thymidine
   Thymidine [boundary] ⇌ Thymidine [cytosol]

102. t_Thyminose
   Thyminose [boundary] ⇌ Thyminose [cytosol]

103. t_TRHL
   TRHL [boundary] ⇌ TRHL [cytosol]

104. t_Uracil
   Uracil [boundary] ⇌ Uracil [cytosol]

105. t_Uridine
   Uridine [boundary] ⇌ Uridine [cytosol]

106. t_Ursin
   Ursin [boundary] ⇌ Ursin [cytosol]

107. t_Mn2+
   Mn2+ [boundary] ⇌ Mn2+ [cytosol]

108. t_Formaldehyde
   Formaldehyde [boundary] ⇌ Formaldehyde [cytosol]

109. t_Fumarate
   Fumarate [boundary] ⇌ Fumarate [cytosol]

110. t_Adenine
   Adenine [boundary] ⇌ Adenine [cytosol]

111. t_Nicotinamide
   Nicotinamide [boundary] ⇌ Nicotinamide [cytosol]

112. t_Co2+
   Co2+ [boundary] ⇌ Co2+ [cytosol]

113. t_D-Arabinose
   D-Arabinose [boundary] ⇌ D-Arabinose [cytosol]

114. t_D-Glutamate
   D-Glutamate [boundary] ⇌ D-Glutamate [cytosol]

115. t_Chorismate
   Chorismate [boundary] ⇌ Chorismate [cytosol]

116. t_Folate
   Folate [boundary] ⇌ Folate [cytosol]

117. t_Siroheme
   Siroheme [boundary] ⇌ Siroheme [cytosol]

118. t_Selenate
   Selenate [boundary] ⇌ Selenate [cytosol]

119. t_Menaquinone 7
   Menaquinone 7 [boundary] ⇌ Menaquinone 7 [cytosol]

120. NADH dehydrogenase (menaquinone-7 & 4 protons) (rxn13727), EC 1.6.5.3
   NADH [cytosol] + 5 H+ [cytosol] + Menaquinone 7 [cytosol] → NAD [cytosol] + mql7 [cytosol] + 4 H+ [extracellularC]

121. NADH dehydrogenase (Menaquinone 7 & 2 protons) (rxn12665)
   NADH [cytosol] + 3 H+ [cytosol] + Menaquinone 7 [cytosol] → NAD [cytosol] + mql7 [cytosol] + 2 H+ [extracellularC]

122. t_2-Demethylmenaquinone 8
   2-Demethylmenaquinone 8 [boundary] ⇌ 2-Demethylmenaquinone 8 [cytosol]

123. NADH dehydrogenase (demethylmenaquinone-8 & 3 protons) (periplasm) (rxn08974), EC 1.6.5.3
   NADH [cytosol] + 2-Demethylmenaquinone 8 [cytosol] + H+ [extracellularC] → NAD [cytosol] + 2-Demethylmenaquinol 8 [cytosol]

124. NADH dehydrogenase (demethylmenaquinone-8 & 2.8 protons) (rxn10124), EC 1.6.5.3
   NADH [cytosol] + 3.8 H+ [cytosol] + 2-Demethylmenaquinone 8 [cytosol] → NAD [cytosol] + 2-Demethylmenaquinol 8 [cytosol] + 2.8 H+ [extracellularC]

125. t_Menaquinone 8
   Menaquinone 8 [boundary] ⇌ Menaquinone 8 [cytosol]

126. NADH dehydrogenase (menaquinone-8 & 3 protons) (periplasm) (rxn08973), EC 1.6.5.3
   NADH [cytosol] + 4 H+ [cytosol] + Menaquinone 8 [cytosol] → NAD [cytosol] + Menaquinol 8 [cytosol] + 3 H+ [extracellularC]

127. NADH dehydrogenase (menaquinone-8 & 2 protons) (rxn10123), EC 1.6.5.3
   NADH [cytosol] + 3 H+ [cytosol] + Menaquinone 8 [cytosol] → NAD [cytosol] + Menaquinol 8 [cytosol] + 2 H+ [extracellularC]

128. t_Ubiquinone-8
   Ubiquinone-8 [boundary] ⇌ Ubiquinone-8 [cytosol]

129. t_2-Oxobutyrate
   2-Oxobutyrate [boundary] ⇌ 2-Oxobutyrate [cytosol]

130. t_3MOP
   3MOP [boundary] ⇌ 3MOP [cytosol]

131. t_ABEE
   ABEE [boundary] ⇌ ABEE [cytosol]

132. t_Neu5Ac
   Neu5Ac [boundary] ⇌ Neu5Ac [cytosol]

133. t_Glycerol-3-phosphate
   Glycerol-3-phosphate [boundary] ⇌ Glycerol-3-phosphate [cytosol]

134. t_H+
   H+ [boundary] ⇌ H+ [cytosol]

135. t_indol
   indol [boundary] ⇌ indol [cytosol]

136. t_Nicotinamide ribonucleotide
   Nicotinamide ribonucleotide [boundary] ⇌ Nicotinamide ribonucleotide [cytosol]

137. t_PAN
   PAN [boundary] ⇌ PAN [cytosol]

138. t_Pyridoxal phosphate
   Pyridoxal phosphate [boundary] ⇌ Pyridoxal phosphate [cytosol]

139. t_Zn2+
   Zn2+ [boundary] ⇌ Zn2+ [cytosol]

140. t_1,2-Diacyl-sn-glycerol dioctadecanoyl
   1,2-Diacyl-sn-glycerol dioctadecanoyl [boundary] ⇌ 1,2-Diacyl-sn-glycerol dioctadecanoyl [cytosol]

141. t_meso-2,6-Diaminopimelate
   meso-2,6-Diaminopimelate [boundary] ⇌ meso-2,6-Diaminopimelate [cytosol]

142. t_L-Serine
   L-Serine [boundary] ⇌ L-Serine [cytosol]

143. t_D-Fructose
   D-Fructose [boundary] ⇌ D-Fructose [cytosol]

144. t_D-Mannose
   D-Mannose [boundary] ⇌ D-Mannose [cytosol]

145. t_Cholesterol
   Cholesterol [boundary] ⇌ Cholesterol [cytosol]

146. t_Arachidonate
   Arachidonate [boundary] ⇌ Arachidonate [cytosol]

147. t_beta D-Galactose
   beta D-Galactose [boundary] ⇌ beta D-Galactose [cytosol]

148. t_L-Fucose
   L-Fucose [boundary] ⇌ L-Fucose [cytosol]

149. t_Arabinan
   Arabinan [boundary] ⇌ Arabinan [cytosol]

150. t_Starch
   Starch [boundary] ⇌ Starch [cytosol]

151. t_octanoate
   octanoate [boundary] ⇌ octanoate [cytosol]

152. t_Melibiose
   Melibiose [boundary] ⇌ Melibiose [cytosol]

153. t_Linolenate
   Linolenate [boundary] ⇌ Linolenate [cytosol]

154. t_Amylose
   Amylose [boundary] ⇌ Amylose [cytosol]

155. t_Linoleate
   Linoleate [boundary] ⇌ Linoleate [cytosol]

156. t_Raffinose_Melitose
   Melitose [boundary] ⇌ Melitose [cytosol]

157. t_Isovaleric_acid
   Isovaleric acid [boundary] ⇌ Isovaleric acid [cytosol]

158. t_H2O2
   H2O2 [boundary] ⇌ H2O2 [cytosol]

159. NADH dehydrogenase (ubiquinone-8 & 3 protons) (periplasm) (rxn08972), EC 1.6.5.3
   NADH [cytosol] + 4 H+ [cytosol] + Ubiquinone-8 [cytosol] → NAD [cytosol] + Ubiquinol-8 [cytosol] + 3 H+ [extracellularC]

160. NADH:ubiquinone oxidoreductase (rxn06111), EC 1.6.5.3, 1.6.99.3
   QH2 [cytosol] → Q [cytosol] + 2 H+ [extracellularC]

161. NADH dehydrogenase (ubiquinone-8 & 4 protons) (rxn13726), EC 1.6.5.3
   NADH [cytosol] + 5 H+ [cytosol] + Ubiquinone-8 [cytosol] → NAD [cytosol] + Ubiquinol-8 [cytosol] + 4 H+ [extracellularC]

162. NADH dehydrogenase (methylmenaquinone-7 & 4 protons) (rxn13729), EC 1.6.5.3
   NADH [cytosol] + 5 H+ [cytosol] + methylmenaquinone 7 [cytosol] → NAD [cytosol] + methymenaquinol 7 [cytosol] + 4 H+ [extracellularC]

163. NADH dehydrogenase (ubiquinone-8 & 3.5 protons) (rxn10122), EC 1.6.5.3
   NADH [cytosol] + 4.5 H+ [cytosol] + Ubiquinone-8 [cytosol] → NAD [cytosol] + Ubiquinol-8 [cytosol] + 3.5 H+ [extracellularC]

164. t_Sulfite
   Sulfite [boundary] ⇌ Sulfite [cytosol]